Ribosome - Mastomys coucha (southern multimammate mouse)
KEGG pathway mcoc03010
Organism: Mastomys coucha (southern multimammate mouse) (Eukaryotes > Animals > Mammals > Rodents)
Derived from the reference map by orthology, which does not show that the pathway is active here.
Class: Genetic Information Processing > Translation

Genes:
- Mrpl1 (116104646): large subunit ribosomal protein L1 [K02863]
- Mrpl10 (116078730): large subunit ribosomal protein L10 [K02864]
- Rpl10a (116074712): large subunit ribosomal protein L10Ae [K02865]
- 116069653: 60S ribosomal protein L10-like [K02866]
- 116100791: 60S ribosomal protein L10-like [K02866]
- Mrpl11 (116101005): large subunit ribosomal protein L11 [K02867]
- 116092428: large subunit ribosomal protein L11e [K02868]
- Rpl11 (116096859): large subunit ribosomal protein L11e [K02868]
- Rpl12 (116090024): large subunit ribosomal protein L12e [K02870]
- 116094377: large subunit ribosomal protein L12e [K02870]
- Mrpl13 (116081457): large subunit ribosomal protein L13 [K02871]
- Rpl13a (116102171): large subunit ribosomal protein L13Ae [K02872]
- Rpl13 (116070350): large subunit ribosomal protein L13e [K02873]
- Mrpl14 (116074359): large subunit ribosomal protein L14 [K02874]
- Rpl14 (116073271): large subunit ribosomal protein L14e [K02875]
- Mrpl15 (116088130): large subunit ribosomal protein L15 [K02876]
- Mrpl16 (116103597): large subunit ribosomal protein L16 [K02878]
- Mrpl17 (116102741): large subunit ribosomal protein L17 [K02879]
- Mrpl18 (116076796): large subunit ribosomal protein L18 [K02881]
- Rpl18a (116069502): large subunit ribosomal protein L18Ae [K02882]
- 116089715: large subunit ribosomal protein L18Ae [K02882]
- Rpl18 (116102221): large subunit ribosomal protein L18e [K02883]
- Mrpl19 (116099112): large subunit ribosomal protein L19 [K02884]
- Rpl19 (116077034): large subunit ribosomal protein L19e [K02885]
- Mrpl2 (116074837): large subunit ribosomal protein L2 [K02886]
- Mrpl20 (116097154): large subunit ribosomal protein L20 [K02887]
- Mrpl21 (116103289): large subunit ribosomal protein L21 [K02888]
- Rpl21 (116068772): large subunit ribosomal protein L21e [K02889]
- 116098051: large subunit ribosomal protein L21e [K02889]
- Mrpl22 (116076855): large subunit ribosomal protein L22 [K02890]
- Rpl22l1 (116095030): large subunit ribosomal protein L22e [K02891]
- Rpl22 (116097096): large subunit ribosomal protein L22e [K02891]
- Mrpl23 (116103245): large subunit ribosomal protein L23 [K02892]
- Rpl23a (116078919): large subunit ribosomal protein L23Ae [K02893]
- 116089258: 60S ribosomal protein L23-like [K02894]
- Mrpl24 (116093103): large subunit ribosomal protein L24 [K02895]
- Rsl24d1 (116073427): large subunit ribosomal protein L24e [K02896]
- Rpl24 (116085991): large subunit ribosomal protein L24e [K02896]
- 116073283: large subunit ribosomal protein L26e [K02898]
- Rpl26 (116078128): large subunit ribosomal protein L26e [K02898]
- Mrpl27 (116077046): large subunit ribosomal protein L27 [K02899]
- Rpl27a (116102774): large subunit ribosomal protein L27Ae [K02900]
- 116077626: large subunit ribosomal protein L27e [K02901]
- Rpl27 (116078543): large subunit ribosomal protein L27e [K02901]
- Mrpl28 (116077203): large subunit ribosomal protein L28 [K02902]
- 116077829: large subunit ribosomal protein L28e [K02903]
- Rpl28 (116101565): large subunit ribosomal protein L28e [K02903]
- Rpl29 (116072457): 60S ribosomal protein L29 [K02905]
- Mrpl3 (116072813): large subunit ribosomal protein L3 [K02906]
- Mrpl30 (116088325): large subunit ribosomal protein L30 [K02907]
- 116094401: large subunit ribosomal protein L30 [K02907]
- Rpl31 (116088337): large subunit ribosomal protein L31e [K02910]
- 116070929: large subunit ribosomal protein L32 [K02911]
- Mrpl32 (116082379): large subunit ribosomal protein L32 [K02911]
- Rpl32 (116099437): large subunit ribosomal protein L32e [K02912]
- Mrpl33 (116080929): large subunit ribosomal protein L33 [K02913]
- Rpl34 (116093788): large subunit ribosomal protein L34e [K02915]
- Mrpl35 (116099063): large subunit ribosomal protein L35 [K02916]
- 116069078: large subunit ribosomal protein L35Ae [K02917]
- Rpl35a (116085833): large subunit ribosomal protein L35Ae [K02917]
- Rpl35 (116090115): large subunit ribosomal protein L35e [K02918]
- Mrpl36 (116083269): large subunit ribosomal protein L36 [K02919]
- Rpl36 (116074351): large subunit ribosomal protein L36e [K02920]
- 116093090: large subunit ribosomal protein L36e [K02920]
- 116077856: putative 60S ribosomal protein L37a [K02921]
- Rpl37 (116083406): 60S ribosomal protein L37 [K02922]
- Rpl38 (116078324): large subunit ribosomal protein L38e [K02923]
- Rpl3 (116076086): large subunit ribosomal protein L3e [K02925]
- Rpl3l (116077449): large subunit ribosomal protein L3e [K02925]
- Mrpl4 (116073365): large subunit ribosomal protein L4 [K02926]
- Uba52 (116069469): ubiquitin-60S ribosomal protein L40 [K02927]
- 116074216: ubiquitin-like [K02927]
- Rpl41 (116074687): large subunit ribosomal protein L41e [K02928]
- 116082705: 60S ribosomal protein L36a-like [K02929]
- Rpl36a (116088693): 60S ribosomal protein L36a [K02929]
- 116100349: 60S ribosomal protein L36a-like [K02929]
- Rpl4 (116073763): large subunit ribosomal protein L4e [K02930]
- Rpl5 (116068078): 60S ribosomal protein L5 isoform X1 [K02932]
- Rpl6 (116068339): large subunit ribosomal protein L6e [K02934]
- Mrpl12 (116078443): large subunit ribosomal protein L7/L12 [K02935]
- 116088841: 60S ribosomal protein L7a-like [K02936]
- Rpl7 (116088199): large subunit ribosomal protein L7e [K02937]
- Rpl8 (116075047): large subunit ribosomal protein L8e [K02938]
- Mrpl9 (116093365): large subunit ribosomal protein L9 [K02939]
- Rpl9 (116071049): large subunit ribosomal protein L9e [K02940]
- Rplp0 (116068259): large subunit ribosomal protein LP0 [K02941]
- Rplp1 (116073943): 60S acidic ribosomal protein P1 [K02942]
- 116092015: 60S acidic ribosomal protein P1-like [K02942]
- 116098005: 60S acidic ribosomal protein P1-like [K02942]
- Rplp2 (116103222): large subunit ribosomal protein LP2 [K02943]
- Mrps10 (116075095): small subunit ribosomal protein S10 [K02946]
- Mrps11 (116102426): small subunit ribosomal protein S11 [K02948]
- 116095012: 40S ribosomal protein S11-like [K02949]
- Mrps12 (116101924): small subunit ribosomal protein S12 [K02950]
- Rps12 (116097838): small subunit ribosomal protein S12e [K02951]
- Rps13 (116102840): small subunit ribosomal protein S13e [K02953]
- Mrps14 (116102224): small subunit ribosomal protein S14 [K02954]
- Rps14 (116087218): small subunit ribosomal protein S14e [K02955]
- Mrps15 (116096628): small subunit ribosomal protein S15 [K02956]
- Rps15a (116102847): small subunit ribosomal protein S15Ae [K02957]
- Rps15 (116075852): small subunit ribosomal protein S15e [K02958]
- Mrps16 (116084345): small subunit ribosomal protein S16 [K02959]
- 116070980: small subunit ribosomal protein S16e [K02960]
- Rps16 (116101910): small subunit ribosomal protein S16e [K02960]
- Mrps17 (116068479): small subunit ribosomal protein S17 [K02961]
- 116100670: small subunit ribosomal protein S17e [K02962]
- Rps17 (116102483): small subunit ribosomal protein S17e [K02962]
- Mrps18c (116067963): small subunit ribosomal protein S18 [K02963]
- Mrps18a (116074801): small subunit ribosomal protein S18 [K02963]
- Rps18 (116074542): small subunit ribosomal protein S18e [K02964]
- 116071332: 40S ribosomal protein S19-like isoform X1 [K02966]
- 116098824: 40S ribosomal protein S19-like isoform X1 [K02966]
- Rps19 (116101824): 40S ribosomal protein S19 [K02966]
- Mrps2 (116089894): small subunit ribosomal protein S2 [K02967]
- Rps20 (116089031): small subunit ribosomal protein S20e [K02969]
- Mrps21 (116093430): small subunit ribosomal protein S21 [K02970]
- Rps21 (116091530): small subunit ribosomal protein S21e [K02971]
- Rps23 (116083570): small subunit ribosomal protein S23e [K02973]
- 116102496: small subunit ribosomal protein S23e [K02973]
- Rps24 (116084821): small subunit ribosomal protein S24e [K02974]
- 116092490: 40S ribosomal protein S26-like [K02976]
- Rps27a (116069335): ubiquitin-40S ribosomal protein S27a [K02977]
- Rps28 (116076308): small subunit ribosomal protein S28e [K02979]
- 116070801: small subunit ribosomal protein S29e [K02980]
- Rps29 (116079810): small subunit ribosomal protein S29e [K02980]
- 116070192: 40S ribosomal protein S2-like [K02981]
- 116093211: 40S ribosomal protein S2-like [K02981]
- 116095273: uncharacterized protein LOC116095273 [K02983]
- Fau (116103430): ubiquitin-like protein fubi and ribosomal protein S30 [K02983]
- Rps3a (116093069): small subunit ribosomal protein S3Ae [K02984]
- Rps3 (116102624): 40S ribosomal protein S3 [K02985]
- Mrps5 (116091789): small subunit ribosomal protein S5 [K02988]
- Rps5 (116101644): small subunit ribosomal protein S5e [K02989]
- Mrps6 (116083810): small subunit ribosomal protein S6 [K02990]
- Rps6 (116096209): 40S ribosomal protein S6 [K02991]
- Mrps7 (116079126): small subunit ribosomal protein S7 [K02992]
- Rps7 (116079968): small subunit ribosomal protein S7e [K02993]
- Rps8 (116096494): small subunit ribosomal protein S8e [K02995]
- Mrps9 (116088363): small subunit ribosomal protein S9 [K02996]
- Rps9 (116101527): small subunit ribosomal protein S9e [K02997]
- Rpsa (116073138): small subunit ribosomal protein SAe [K02998]
- Rack1 (116076841): receptor of activated protein C kinase 1 [K14753]
- Mrpl58 (116078381): peptidyl-tRNA hydrolase ICT1, mitochondrial isoform X1 [K15033; EC 3.1.1.29]
- Mrps18b (116074644): small subunit ribosomal protein S18b, mitochondrial [K16174]
- Aurkaip1 (116097156): aurora kinase A-interacting protein (small subunit ribosomal protein S38) [K16830]
- Mrps22 (116072216): small subunit ribosomal protein S22 [K17401]
- Mrps23 (116078548): small subunit ribosomal protein S23 [K17402]
- Mrps24 (116070618): small subunit ribosomal protein S24 [K17403]
- Mrps25 (116099284): small subunit ribosomal protein S25 [K17404]
- Mrps26 (116090938): small subunit ribosomal protein S26 [K17405]
- Mrps27 (116083930): small subunit ribosomal protein S27 [K17406]
- Mrps28 (116094933): small subunit ribosomal protein S28 [K17407]
- Dap3 (116093148): small subunit ribosomal protein S29 [K17408]
- Mrps30 (116083434): small subunit ribosomal protein S30 [K17409]
- Mrps31 (116069009): small subunit ribosomal protein S31 [K17410]
- Mrps33 (116098776): small subunit ribosomal protein S33 [K17411]
- Mrps34 (116078625): small subunit ribosomal protein S34 [K17412]
- Mrps35 (116099815): small subunit ribosomal protein S35 [K17413]
- Kgd4 (116083626): small subunit ribosomal protein S36 [K17414]
- Mrpl37 (116096347): large subunit ribosomal protein L37 [K17418]
- Mrpl38 (116077279): large subunit ribosomal protein L38 [K17419]
- Mrpl39 (116086080): large subunit ribosomal protein L39 [K17420]
- Mrpl41 (116089792): large subunit ribosomal protein L41 [K17422]
- Mrpl42 (116075658): large subunit ribosomal protein L42 [K17423]
- Mrpl44 (116088635): large subunit ribosomal protein L44 [K17425; EC 3.1.26.-]
- Mrpl46 (116102425): large subunit ribosomal protein L46 [K17427]
- Mrpl47 (116095067): large subunit ribosomal protein L47 [K17428]
- Mrpl48 (116102651): large subunit ribosomal protein L48 [K17429]
- Mrpl49 (116103428): large subunit ribosomal protein L49 [K17430]
- Mrpl50 (116096005): large subunit ribosomal protein L50 [K17431]
- Mrpl51 (116099604): large subunit ribosomal protein L51 [K17432]
- Mrpl52 (116085023): large subunit ribosomal protein L52 [K17433]
- Mrpl54 (116076200): large subunit ribosomal protein L54 [K17435]
- Mrpl55 (116078895): large subunit ribosomal protein L55 [K17436]
- Ptcd3 (116099067): pentatricopeptide repeat domain-containing protein 3 (small subunit ribosomal protein S39) [K17659]
- Rnr1 (34682985): mitochondrial 12S ribosomal RNA [K26191]
- Rnr2 (34682987): mitochondrial 16S ribosomal RNA [K26192]
